2-deoxy-D-ribose 1-phosphate degradation in Brevibacillus gelatini

Class: Carbohydrate degradation. Proteins placed by automatic annotation (unreviewed entries).

Sub-pathway: D-glyceraldehyde 3-phosphate and acetaldehyde from 2-deoxy-alpha-D-ribose 1-phosphate
Step 2 of 2: deoxyribose-phosphate aldolase (EC 4.1.2.4). Genes: deoC (EDM57_09930, A0A3M8B474)
  2-deoxy-D-ribose 5-phosphate = D-glyceraldehyde 3-phosphate + acetaldehyde [RHEA:12821]
